Organism: Gimibacter soli 6D33, genome GCF_028463845.1 (Alphaproteobacteria); 12 of 12 orthologous groups of one pathway present.

- ArgA, N-acetylglutamate synthase (COG1246; EC 2.3.1.1): PH603_RS08315 (WP_289505616.1, 161 aa), PH603_RS09640 (WP_289502226.1, 157 aa), PH603_RS15530 (WP_289503669.1, 179 aa)
- ArgJ, Glutamate N-acetyltransferase (ornithine transacetylase) (COG1364; EC 2.3.1.1;EC 2.3.1.35): PH603_RS00130 (WP_289503882.1, 415 aa)
- ArgB, N-acetylglutamate kinase (COG0548; EC 2.7.2.8): PH603_RS04030 (WP_289504661.1, 300 aa)
- ArgC, N-acetyl-gamma-glutamylphosphate reductase (COG0002; EC 1.2.1.38): PH603_RS09840 (WP_289502282.1, 373 aa)
- ArgD, Acetylornithine aminotransferase (COG0160; EC 2.6.1.11): PH603_RS01275 (WP_289504107.1, 782 aa), PH603_RS02750 (WP_289504397.1, 442 aa), PH603_RS16325 (WP_289503825.1, 432 aa)
- ArgD, Acetylornithine aminotransferase (COG4992; EC 2.6.1.11;EC 2.6.1.17): PH603_RS03340 (WP_289504510.1, 397 aa)
- ArgE, Acetylornithine deacetylase (COG0624; EC 3.5.1.16): PH603_RS04055 (WP_289504667.1, 378 aa), PH603_RS04535 (WP_289504777.1, 462 aa), PH603_RS04540 (WP_289504778.1, 465 aa), PH603_RS05205 (WP_289504926.1, 418 aa), PH603_RS10380 (WP_289502457.1, 508 aa), PH603_RS14190 (WP_289503213.1, 462 aa), PH603_RS15080 (WP_289503521.1, 414 aa), PH603_RS16120 (WP_289503785.1, 489 aa)
- CarA, Carbamoylphosphate synthase small subunit (COG0505; EC 6.3.5.5): PH603_RS05445 (WP_289504978.1, 393 aa)
- CarB, Carbamoylphosphate synthase large subunit (COG0458; EC 6.3.5.5): PH603_RS05440 (WP_289504977.1, 1083 aa), PH603_RS10975 (WP_289502575.1, 317 aa)
- ArgF, Ornithine carbamoyltransferase (COG0078; EC 2.1.3.3): PH603_RS03345 (WP_289504511.1, 316 aa)
- ArgG, Argininosuccinate synthase (COG0137; EC 6.3.4.5): PH603_RS01555 (WP_289504162.1, 405 aa)
- ArgH, Argininosuccinate lyase (COG0165; EC 4.3.2.1): PH603_RS04225 (WP_289504706.1, 482 aa)

Pathway or system: Arginine biosynthesis.
